Organism: Sphingobacterium olei. Proteins placed by automatic annotation (unreviewed entries).

Member: D-alanine--D-alanine ligase (EC 6.3.2.4). Genes: ddl (FAZ15_21025, A0A4U0NAM0)
  2 D-alanine + ATP = D-alanyl-D-alanine + ADP + phosphate + H(+) [RHEA:11224]
Member: UDP-N-acetylmuramate dehydrogenase (EC 1.3.1.98). Genes: murB (FAZ15_20450, A0A4U0NC28)
  UDP-N-acetyl-alpha-D-muramate + NADP(+) = UDP-N-acetyl-3-O-(1-carboxyvinyl)-alpha-D-glucosamine + NADPH + H(+) [RHEA:12248]
Member: glutamate racemase (EC 5.1.1.3). Genes: murI (FAZ15_15755, A0A4U0NKT9)
  L-glutamate = D-glutamate [RHEA:12813]
Member: UDP-N-acetylmuramoyl-L-alanine--D-glutamate ligase (EC 6.3.2.9). Genes: murD (FAZ15_20860, A0A4U0NLE1)
  UDP-N-acetyl-alpha-D-muramoyl-L-alanine + D-glutamate + ATP = UDP-N-acetyl-alpha-D-muramoyl-L-alanyl-D-glutamate + ADP + phosphate + H(+) [RHEA:16429]
Member: UDP-N-acetylglucosamine 1-carboxyvinyltransferase (EC 2.5.1.7). Genes: murA (FAZ15_00185, A0A4U0PIP2)
  phosphoenolpyruvate + UDP-N-acetyl-alpha-D-glucosamine = UDP-N-acetyl-3-O-(1-carboxyvinyl)-alpha-D-glucosamine + phosphate [RHEA:18681]
Member: UDP-N-acetylmuramate--L-alanine ligase (EC 6.3.2.8). Genes: murC (FAZ15_20875, A0A4U0NA75)
  UDP-N-acetyl-alpha-D-muramate + L-alanine + ATP = UDP-N-acetyl-alpha-D-muramoyl-L-alanine + ADP + phosphate + H(+) [RHEA:23372]
Member: UDP-N-acetylmuramoyl-L-alanyl-D-glutamate--2,6-diaminopimelate ligase (EC 6.3.2.13). Genes: murE (FAZ15_20850, A0A4U0NBD1)
  UDP-N-acetyl-alpha-D-muramoyl-L-alanyl-D-glutamate + meso-2,6-diaminopimelate + ATP = UDP-N-acetyl-alpha-D-muramoyl-L-alanyl-gamma-D-glutamyl-meso-2,6-diaminopimelate + ADP + phosphate + H(+) [RHEA:23676]
Member: peptidoglycan glycosyltransferase (EC 2.4.99.28). Genes: mtgA (FAZ15_11865, A0A4U0P0E3)
  [GlcNAc-(1->4)-Mur2Ac(oyl-L-Ala-gamma-D-Glu-L-Lys-D-Ala-D-Ala)](n)-di-trans,octa-cis-undecaprenyl diphosphate + beta-D-GlcNAc-(1->4)-Mur2Ac(oyl-L-Ala-gamma-D-Glu-L-Lys-D-Ala-D-Ala)-di-trans,octa-cis-undecaprenyl diphosphate = [GlcNAc-(1->4)-Mur2Ac(oyl-L-Ala-gamma-D-Glu-L-Lys-D-Ala-D-Ala)](n+1)-di-trans,octa-cis-undecaprenyl diphosphate + di-trans,octa-cis-undecaprenyl diphosphate + H(+) [RHEA:23708]
Member: UDP-N-acetylmuramoyl-tripeptide--D-alanyl-D-alanine ligase (EC 6.3.2.10). Genes: murF (FAZ15_07355, A0A4U0PHI8)
  D-alanyl-D-alanine + UDP-N-acetyl-alpha-D-muramoyl-L-alanyl-gamma-D-glutamyl-meso-2,6-diaminopimelate + ATP = UDP-N-acetyl-alpha-D-muramoyl-L-alanyl-gamma-D-glutamyl-meso-2,6-diaminopimeloyl-D-alanyl-D-alanine + ADP + phosphate + H(+) [RHEA:28374]
Member: phospho-N-acetylmuramoyl-pentapeptide-transferase (EC 2.7.8.13). Genes: mraY (FAZ15_20855, A0A4U0NAT6)
  UDP-N-acetyl-alpha-D-muramoyl-L-alanyl-gamma-D-glutamyl-meso-2,6-diaminopimeloyl-D-alanyl-D-alanine + di-trans,octa-cis-undecaprenyl phosphate = di-trans,octa-cis-undecaprenyl diphospho-N-acetyl-alpha-D-muramoyl-L-alanyl-D-glutamyl-meso-2,6-diaminopimeloyl-D-alanyl-D-alanine + UMP [RHEA:28386]
Member: undecaprenyldiphospho-muramoylpentapeptide beta-N-acetylglucosaminyltransferase (EC 2.4.1.227). Genes: murG (FAZ15_20870, A0A4U0NAJ6)
  di-trans,octa-cis-undecaprenyl diphospho-N-acetyl-alpha-D-muramoyl-L-alanyl-D-glutamyl-meso-2,6-diaminopimeloyl-D-alanyl-D-alanine + UDP-N-acetyl-alpha-D-glucosamine = di-trans,octa-cis-undecaprenyl diphospho-[N-acetyl-alpha-D-glucosaminyl-(1->4)]-N-acetyl-alpha-D-muramoyl-L-alanyl-D-glutamyl-meso-2,6-diaminopimeloyl-D-alanyl-D-alanine + UDP + H(+) [RHEA:31227]
Other members. Genes: FAZ15_13115 (A0A4U0P018), FAZ15_04050 (A0A4U0P7W2)

Pathway: peptidoglycan biosynthesis (cell wall biogenesis) in Sphingobacterium olei.
